Organism: Fragaria vesca
Source: PlantRegMap (part 1 of 2)
Method: promoter scan with the factor's binding motif, no further support

Genes with the motif in their promoter (2620):
gene11509-v1.0-hybrid, gene21833-v1.0-hybrid, gene20132-v1.0-hybrid, gene03913-v1.0-hybrid, gene32693-v1.0-hybrid, gene01261-v1.0-hybrid, gene08672-v1.0-hybrid, gene20973-v1.0-hybrid, gene29417-v1.0-hybrid, gene28650-v1.0-hybrid, gene26058-v1.0-hybrid, gene16640-v1.0-hybrid, gene02443-v1.0-hybrid, gene09801-v1.0-hybrid, gene12141-v1.0-hybrid, gene23304-v1.0-hybrid, gene15993-v1.0-hybrid, gene26624-v1.0-hybrid, gene15539-v1.0-hybrid, gene14751-v1.0-hybrid, gene01533-v1.0-hybrid, gene25215-v1.0-hybrid, gene12701-v1.0-hybrid, gene12227-v1.0-hybrid, gene16327-v1.0-hybrid,
gene28534-v1.0-hybrid, gene23467-v1.0-hybrid, gene11109-v1.0-hybrid, gene28428-v1.0-hybrid, gene21616-v1.0-hybrid, gene19390-v1.0-hybrid, gene34346-v1.0-hybrid, gene28935-v1.0-hybrid, gene29365-v1.0-hybrid, gene23581-v1.0-hybrid, gene34648-v1.0-hybrid, gene26846-v1.0-hybrid, gene10779-v1.0-hybrid, gene30067-v1.0-hybrid, gene16504-v1.0-hybrid, gene30259-v1.0-hybrid, gene18404-v1.0-hybrid, gene19584-v1.0-hybrid, gene28306-v1.0-hybrid, gene20738-v1.0-hybrid, gene04791-v1.0-hybrid, gene02212-v1.0-hybrid, gene30827-v1.0-hybrid, gene34949-v1.0-hybrid, gene18779-v1.0-hybrid,
gene09132-v1.0-hybrid, gene22646-v1.0-hybrid, gene20237-v1.0-hybrid, gene01757-v1.0-hybrid, gene34526-v1.0-hybrid, gene11726-v1.0-hybrid, gene23760-v1.0-hybrid, gene14032-v1.0-hybrid, gene09411-v1.0-hybrid, gene14900-v1.0-hybrid, gene06457-v1.0-hybrid, gene11216-v1.0-hybrid, gene32098-v1.0-hybrid, gene02000-v1.0-hybrid, gene21709-v1.0-hybrid, gene21176-v1.0-hybrid, gene23157-v1.0-hybrid, gene00916-v1.0-hybrid, gene01563-v1.0-hybrid, gene28316-v1.0-hybrid, gene30480-v1.0-hybrid, gene17725-v1.0-hybrid, gene28971-v1.0-hybrid, gene05907-v1.0-hybrid, gene21615-v1.0-hybrid,
gene29135-v1.0-hybrid, gene07386-v1.0-hybrid, gene26821-v1.0-hybrid, gene28929-v1.0-hybrid, gene19339-v1.0-hybrid, gene18462-v1.0-hybrid, gene18733-v1.0-hybrid, gene15025-v1.0-hybrid, gene18855-v1.0-hybrid, gene17512-v1.0-hybrid, gene08863-v1.0-hybrid, gene20610-v1.0-hybrid, gene08367-v1.0-hybrid, gene12755-v1.0-hybrid, gene28091-v1.0-hybrid, gene25627-v1.0-hybrid, gene17285-v1.0-hybrid, gene15691-v1.0-hybrid, gene09882-v1.0-hybrid, gene28092-v1.0-hybrid, gene12846-v1.0-hybrid, gene16683-v1.0-hybrid, gene12319-v1.0-hybrid, gene07733-v1.0-hybrid, gene15881-v1.0-hybrid,
gene27069-v1.0-hybrid, gene32231-v1.0-hybrid, gene30894-v1.0-hybrid, gene14026-v1.0-hybrid, gene27521-v1.0-hybrid, gene08658-v1.0-hybrid, gene29431-v1.0-hybrid, gene32273-v1.0-hybrid, gene15733-v1.0-hybrid, gene03916-v1.0-hybrid, gene27016-v1.0-hybrid, gene24764-v1.0-hybrid, gene31177-v1.0-hybrid, gene01147-v1.0-hybrid, gene13044-v1.0-hybrid, gene15294-v1.0-hybrid, gene06817-v1.0-hybrid, gene35010-v1.0-hybrid, gene16061-v1.0-hybrid, gene31224-v1.0-hybrid, gene10368-v1.0-hybrid, gene27748-v1.0-hybrid, gene34366-v1.0-hybrid, gene08019-v1.0-hybrid, gene22480-v1.0-hybrid,
gene22617-v1.0-hybrid, gene21930-v1.0-hybrid, gene12376-v1.0-hybrid, gene26367-v1.0-hybrid, gene06746-v1.0-hybrid, gene22398-v1.0-hybrid, gene11656-v1.0-hybrid, gene23403-v1.0-hybrid, gene27451-v1.0-hybrid, gene24332-v1.0-hybrid, gene06791-v1.0-hybrid, gene18109-v1.0-hybrid, gene13064-v1.0-hybrid, gene20568-v1.0-hybrid, gene31942-v1.0-hybrid, gene27683-v1.0-hybrid, gene00449-v1.0-hybrid, gene11778-v1.0-hybrid, gene26236-v1.0-hybrid, gene05743-v1.0-hybrid, gene06738-v1.0-hybrid, gene22859-v1.0-hybrid, gene29409-v1.0-hybrid, gene06723-v1.0-hybrid, gene27997-v1.0-hybrid,
gene04323-v1.0-hybrid, gene01133-v1.0-hybrid, gene26829-v1.0-hybrid, gene20443-v1.0-hybrid, gene34136-v1.0-hybrid, gene20696-v1.0-hybrid, gene00411-v1.0-hybrid, gene20007-v1.0-hybrid, gene28913-v1.0-hybrid, gene22819-v1.0-hybrid, gene22169-v1.0-hybrid, gene18463-v1.0-hybrid, gene05075-v1.0-hybrid, gene14684-v1.0-hybrid, gene27554-v1.0-hybrid, gene06427-v1.0-hybrid, gene23404-v1.0-hybrid, gene10283-v1.0-hybrid, gene00459-v1.0-hybrid, gene01580-v1.0-hybrid, gene06444-v1.0-hybrid, gene31369-v1.0-hybrid, gene08663-v1.0-hybrid, gene16888-v1.0-hybrid, gene12829-v1.0-hybrid,
gene31329-v1.0-hybrid, gene20703-v1.0-hybrid, gene33873-v1.0-hybrid, gene08726-v1.0-hybrid, gene27047-v1.0-hybrid, gene01474-v1.0-hybrid, gene10272-v1.0-hybrid, gene28387-v1.0-hybrid, gene17997-v1.0-hybrid, gene03238-v1.0-hybrid, gene25662-v1.0-hybrid, gene31018-v1.0-hybrid, gene19048-v1.0-hybrid, gene26896-v1.0-hybrid, gene16218-v1.0-hybrid, gene13755-v1.0-hybrid, gene23085-v1.0-hybrid, gene07408-v1.0-hybrid, gene31604-v1.0-hybrid, gene31041-v1.0-hybrid, gene17637-v1.0-hybrid, gene01194-v1.0-hybrid, gene28423-v1.0-hybrid, gene23797-v1.0-hybrid, gene21517-v1.0-hybrid,
gene02114-v1.0-hybrid, gene32160-v1.0-hybrid, gene27217-v1.0-hybrid, gene25717-v1.0-hybrid, gene19585-v1.0-hybrid, gene07770-v1.0-hybrid, gene20005-v1.0-hybrid, gene08204-v1.0-hybrid, gene11458-v1.0-hybrid, gene27785-v1.0-hybrid, gene15228-v1.0-hybrid, gene26287-v1.0-hybrid, gene16040-v1.0-hybrid, gene28159-v1.0-hybrid, gene23810-v1.0-hybrid, gene30642-v1.0-hybrid, gene29366-v1.0-hybrid, gene10077-v1.0-hybrid, gene29520-v1.0-hybrid, gene22696-v1.0-hybrid, gene30351-v1.0-hybrid, gene12351-v1.0-hybrid, gene30231-v1.0-hybrid, gene24045-v1.0-hybrid, gene09254-v1.0-hybrid,
gene10584-v1.0-hybrid, gene00340-v1.0-hybrid, gene07874-v1.0-hybrid, gene05280-v1.0-hybrid, gene05064-v1.0-hybrid, gene31958-v1.0-hybrid, gene10976-v1.0-hybrid, gene24076-v1.0-hybrid, gene13867-v1.0-hybrid, gene00365-v1.0-hybrid, gene15816-v1.0-hybrid, gene03467-v1.0-hybrid, gene10792-v1.0-hybrid, gene25665-v1.0-hybrid, gene17981-v1.0-hybrid, gene07829-v1.0-hybrid, gene06721-v1.0-hybrid, gene23563-v1.0-hybrid, gene21476-v1.0-hybrid, gene02031-v1.0-hybrid, gene30104-v1.0-hybrid, gene24501-v1.0-hybrid, gene29066-v1.0-hybrid, gene33413-v1.0-hybrid, gene04931-v1.0-hybrid,
gene26471-v1.0-hybrid, gene20378-v1.0-hybrid, gene06417-v1.0-hybrid, gene21594-v1.0-hybrid, gene29522-v1.0-hybrid, gene15751-v1.0-hybrid, gene13972-v1.0-hybrid, gene08526-v1.0-hybrid, gene01308-v1.0-hybrid, gene11264-v1.0-hybrid, gene25526-v1.0-hybrid, gene03444-v1.0-hybrid, gene12459-v1.0-hybrid, gene23708-v1.0-hybrid, gene28491-v1.0-hybrid, gene14416-v1.0-hybrid, gene31695-v1.0-hybrid, gene31455-v1.0-hybrid, gene32589-v1.0-hybrid, gene17801-v1.0-hybrid, gene08501-v1.0-hybrid, gene09624-v1.0-hybrid, gene11776-v1.0-hybrid, gene00788-v1.0-hybrid, gene11507-v1.0-hybrid,
gene20709-v1.0-hybrid, gene15085-v1.0-hybrid, gene19619-v1.0-hybrid, gene13031-v1.0-hybrid, gene01159-v1.0-hybrid, gene34610-v1.0-hybrid, gene26733-v1.0-hybrid, gene10579-v1.0-hybrid, gene28025-v1.0-hybrid, gene24130-v1.0-hybrid, gene25274-v1.0-hybrid, gene10775-v1.0-hybrid, gene10575-v1.0-hybrid, gene31718-v1.0-hybrid, gene17738-v1.0-hybrid, gene08163-v1.0-hybrid, gene21474-v1.0-hybrid, gene14262-v1.0-hybrid, gene18422-v1.0-hybrid, gene19603-v1.0-hybrid, gene30021-v1.0-hybrid, gene21011-v1.0-hybrid, gene09714-v1.0-hybrid, gene32438-v1.0-hybrid, gene21681-v1.0-hybrid,
gene31925-v1.0-hybrid, gene14756-v1.0-hybrid, gene00588-v1.0-hybrid, gene10112-v1.0-hybrid, gene14991-v1.0-hybrid, gene00142-v1.0-hybrid, gene14174-v1.0-hybrid, gene34460-v1.0-hybrid, gene12286-v1.0-hybrid, gene09255-v1.0-hybrid, gene08107-v1.0-hybrid, gene28957-v1.0-hybrid, gene02489-v1.0-hybrid, gene16628-v1.0-hybrid, gene22062-v1.0-hybrid, gene29945-v1.0-hybrid, gene20925-v1.0-hybrid, gene09573-v1.0-hybrid, gene12375-v1.0-hybrid, gene02690-v1.0-hybrid, gene26180-v1.0-hybrid, gene28515-v1.0-hybrid, gene16159-v1.0-hybrid, gene21431-v1.0-hybrid, gene05620-v1.0-hybrid,
gene24823-v1.0-hybrid, gene11698-v1.0-hybrid, gene15594-v1.0-hybrid, gene26572-v1.0-hybrid, gene28652-v1.0-hybrid, gene07566-v1.0-hybrid, gene21327-v1.0-hybrid, gene10099-v1.0-hybrid, gene10818-v1.0-hybrid, gene05792-v1.0-hybrid, gene12036-v1.0-hybrid, gene21218-v1.0-hybrid, gene30494-v1.0-hybrid, gene10871-v1.0-hybrid, gene12329-v1.0-hybrid, gene01504-v1.0-hybrid, gene27444-v1.0-hybrid, gene24059-v1.0-hybrid, gene31404-v1.0-hybrid, gene28184-v1.0-hybrid, gene03312-v1.0-hybrid, gene07994-v1.0-hybrid, gene20856-v1.0-hybrid, gene29354-v1.0-hybrid, gene05905-v1.0-hybrid,
gene29341-v1.0-hybrid, gene24180-v1.0-hybrid, gene26250-v1.0-hybrid, gene30241-v1.0-hybrid, gene19155-v1.0-hybrid, gene27544-v1.0-hybrid, gene14085-v1.0-hybrid, gene29152-v1.0-hybrid, gene23117-v1.0-hybrid, gene02596-v1.0-hybrid, gene34711-v1.0-hybrid, gene26828-v1.0-hybrid, gene29880-v1.0-hybrid, gene11324-v1.0-hybrid, gene10241-v1.0-hybrid, gene25350-v1.0-hybrid, gene30427-v1.0-hybrid, gene11668-v1.0-hybrid, gene31377-v1.0-hybrid, gene21732-v1.0-hybrid, gene15041-v1.0-hybrid, gene16269-v1.0-hybrid, gene26787-v1.0-hybrid, gene26613-v1.0-hybrid, gene25270-v1.0-hybrid,
gene32159-v1.0-hybrid, gene24548-v1.0-hybrid, gene27376-v1.0-hybrid, gene01278-v1.0-hybrid, gene19090-v1.0-hybrid, gene24948-v1.0-hybrid, gene01932-v1.0-hybrid, gene15746-v1.0-hybrid, gene35039-v1.0-hybrid, gene29631-v1.0-hybrid, gene32256-v1.0-hybrid, gene06744-v1.0-hybrid, gene02454-v1.0-hybrid, gene22450-v1.0-hybrid, gene06160-v1.0-hybrid, gene29704-v1.0-hybrid, gene31901-v1.0-hybrid, gene35157-v1.0-hybrid, gene07926-v1.0-hybrid, gene34799-v1.0-hybrid, gene12195-v1.0-hybrid, gene31736-v1.0-hybrid, gene14775-v1.0-hybrid, gene04910-v1.0-hybrid, gene11873-v1.0-hybrid,
gene10018-v1.0-hybrid, gene19941-v1.0-hybrid, gene13421-v1.0-hybrid, gene14785-v1.0-hybrid, gene13674-v1.0-hybrid, gene17361-v1.0-hybrid, gene18280-v1.0-hybrid, gene02404-v1.0-hybrid, gene26945-v1.0-hybrid, gene29847-v1.0-hybrid, gene09110-v1.0-hybrid, gene30183-v1.0-hybrid, gene15264-v1.0-hybrid, gene11407-v1.0-hybrid, gene28907-v1.0-hybrid, gene30868-v1.0-hybrid, gene16969-v1.0-hybrid, gene26525-v1.0-hybrid, gene11060-v1.0-hybrid, gene25675-v1.0-hybrid, gene27190-v1.0-hybrid, gene11469-v1.0-hybrid, gene25093-v1.0-hybrid, gene14647-v1.0-hybrid, gene32455-v1.0-hybrid,
gene34014-v1.0-hybrid, gene01135-v1.0-hybrid, gene03704-v1.0-hybrid, gene24140-v1.0-hybrid, gene29654-v1.0-hybrid, gene35191-v1.0-hybrid, gene05868-v1.0-hybrid, gene03972-v1.0-hybrid, gene32080-v1.0-hybrid, gene27741-v1.0-hybrid, gene31446-v1.0-hybrid, gene29664-v1.0-hybrid, gene15559-v1.0-hybrid, gene20249-v1.0-hybrid, gene16288-v1.0-hybrid, gene22138-v1.0-hybrid, gene22977-v1.0-hybrid, gene10975-v1.0-hybrid, gene22104-v1.0-hybrid, gene31212-v1.0-hybrid, gene17634-v1.0-hybrid, gene24476-v1.0-hybrid, gene06929-v1.0-hybrid, gene02510-v1.0-hybrid, gene34677-v1.0-hybrid,
gene16131-v1.0-hybrid, gene03675-v1.0-hybrid, gene24072-v1.0-hybrid, gene05464-v1.0-hybrid, gene30606-v1.0-hybrid, gene20564-v1.0-hybrid, gene06827-v1.0-hybrid, gene28212-v1.0-hybrid, gene19452-v1.0-hybrid, gene28512-v1.0-hybrid, gene27796-v1.0-hybrid, gene16299-v1.0-hybrid, gene05272-v1.0-hybrid, gene01911-v1.0-hybrid, gene07707-v1.0-hybrid, gene15470-v1.0-hybrid, gene00521-v1.0-hybrid, gene15829-v1.0-hybrid, gene21659-v1.0-hybrid, gene24797-v1.0-hybrid, gene27044-v1.0-hybrid, gene27819-v1.0-hybrid, gene23089-v1.0-hybrid, gene30616-v1.0-hybrid, gene25802-v1.0-hybrid,
gene01525-v1.0-hybrid, gene18505-v1.0-hybrid, gene30303-v1.0-hybrid, gene27571-v1.0-hybrid, gene00882-v1.0-hybrid, gene15451-v1.0-hybrid, gene07709-v1.0-hybrid, gene07631-v1.0-hybrid, gene30759-v1.0-hybrid, gene10563-v1.0-hybrid, gene01024-v1.0-hybrid, gene00763-v1.0-hybrid, gene32175-v1.0-hybrid, gene27784-v1.0-hybrid, gene19896-v1.0-hybrid, gene13877-v1.0-hybrid, gene16571-v1.0-hybrid, gene01903-v1.0-hybrid, gene04272-v1.0-hybrid, gene22575-v1.0-hybrid, gene24817-v1.0-hybrid, gene28197-v1.0-hybrid, gene06724-v1.0-hybrid, gene11669-v1.0-hybrid, gene06435-v1.0-hybrid,
gene01208-v1.0-hybrid, gene12194-v1.0-hybrid, gene20759-v1.0-hybrid, gene27642-v1.0-hybrid, gene11158-v1.0-hybrid, gene15251-v1.0-hybrid, gene00213-v1.0-hybrid, gene27890-v1.0-hybrid, gene00848-v1.0-hybrid, gene21384-v1.0-hybrid, gene16848-v1.0-hybrid, gene24468-v1.0-hybrid, gene06390-v1.0-hybrid, gene01558-v1.0-hybrid, gene23194-v1.0-hybrid, gene03665-v1.0-hybrid, gene08514-v1.0-hybrid, gene17633-v1.0-hybrid, gene31881-v1.0-hybrid, gene31061-v1.0-hybrid, gene32602-v1.0-hybrid, gene28735-v1.0-hybrid, gene32547-v1.0-hybrid, gene33405-v1.0-hybrid, gene30305-v1.0-hybrid,
gene04869-v1.0-hybrid, gene22729-v1.0-hybrid, gene12391-v1.0-hybrid, gene30369-v1.0-hybrid, gene09363-v1.0-hybrid, gene00236-v1.0-hybrid, gene31763-v1.0-hybrid, gene02056-v1.0-hybrid, gene27679-v1.0-hybrid, gene22185-v1.0-hybrid, gene05352-v1.0-hybrid, gene21073-v1.0-hybrid, gene10111-v1.0-hybrid, gene21146-v1.0-hybrid, gene18251-v1.0-hybrid, gene17039-v1.0-hybrid, gene20481-v1.0-hybrid, gene11273-v1.0-hybrid, gene08557-v1.0-hybrid, gene12629-v1.0-hybrid, gene10332-v1.0-hybrid, gene00774-v1.0-hybrid, gene25558-v1.0-hybrid, gene09148-v1.0-hybrid, gene29803-v1.0-hybrid,
gene16152-v1.0-hybrid, gene07664-v1.0-hybrid, gene34969-v1.0-hybrid, gene28055-v1.0-hybrid, gene11420-v1.0-hybrid, gene27461-v1.0-hybrid, gene32255-v1.0-hybrid, gene03381-v1.0-hybrid, gene29743-v1.0-hybrid, gene28830-v1.0-hybrid, gene13801-v1.0-hybrid, gene00738-v1.0-hybrid, gene10067-v1.0-hybrid, gene15270-v1.0-hybrid, gene11178-v1.0-hybrid, gene18798-v1.0-hybrid, gene15290-v1.0-hybrid, gene29116-v1.0-hybrid, gene15771-v1.0-hybrid, gene08621-v1.0-hybrid, gene12502-v1.0-hybrid, gene14261-v1.0-hybrid, gene12801-v1.0-hybrid, gene31121-v1.0-hybrid, gene34334-v1.0-hybrid,
gene02526-v1.0-hybrid, gene13636-v1.0-hybrid, gene22861-v1.0-hybrid, gene31122-v1.0-hybrid, gene23562-v1.0-hybrid, gene30668-v1.0-hybrid, gene27655-v1.0-hybrid, gene26306-v1.0-hybrid, gene21120-v1.0-hybrid, gene01413-v1.0-hybrid, gene29498-v1.0-hybrid, gene14254-v1.0-hybrid, gene08379-v1.0-hybrid, gene06792-v1.0-hybrid, gene03966-v1.0-hybrid, gene09898-v1.0-hybrid, gene08631-v1.0-hybrid, gene10944-v1.0-hybrid, gene34148-v1.0-hybrid, gene12019-v1.0-hybrid, gene19591-v1.0-hybrid, gene04288-v1.0-hybrid, gene29089-v1.0-hybrid, gene09171-v1.0-hybrid, gene20288-v1.0-hybrid,
gene21738-v1.0-hybrid, gene15980-v1.0-hybrid, gene11127-v1.0-hybrid, gene26528-v1.0-hybrid, gene29194-v1.0-hybrid, gene11018-v1.0-hybrid, gene21025-v1.0-hybrid, gene07350-v1.0-hybrid, gene27629-v1.0-hybrid, gene10098-v1.0-hybrid, gene05767-v1.0-hybrid, gene29094-v1.0-hybrid, gene27195-v1.0-hybrid, gene16957-v1.0-hybrid, gene18241-v1.0-hybrid, gene07363-v1.0-hybrid, gene11157-v1.0-hybrid, gene14864-v1.0-hybrid, gene09176-v1.0-hybrid, gene29699-v1.0-hybrid, gene09848-v1.0-hybrid, gene27617-v1.0-hybrid, gene29981-v1.0-hybrid, gene20067-v1.0-hybrid, gene27191-v1.0-hybrid,
gene07976-v1.0-hybrid, gene18935-v1.0-hybrid, gene03541-v1.0-hybrid, gene34850-v1.0-hybrid, gene09051-v1.0-hybrid, gene06890-v1.0-hybrid, gene04985-v1.0-hybrid, gene13982-v1.0-hybrid, gene26292-v1.0-hybrid, gene24811-v1.0-hybrid, gene29837-v1.0-hybrid, gene08249-v1.0-hybrid, gene03131-v1.0-hybrid, gene01470-v1.0-hybrid, gene05048-v1.0-hybrid, gene09931-v1.0-hybrid, gene05107-v1.0-hybrid, gene24248-v1.0-hybrid, gene15077-v1.0-hybrid, gene29387-v1.0-hybrid, gene15718-v1.0-hybrid, gene20526-v1.0-hybrid, gene08478-v1.0-hybrid, gene33996-v1.0-hybrid, gene26046-v1.0-hybrid,
gene17563-v1.0-hybrid, gene27237-v1.0-hybrid, gene01142-v1.0-hybrid, gene14707-v1.0-hybrid, gene22917-v1.0-hybrid, gene33997-v1.0-hybrid, gene13789-v1.0-hybrid, gene15797-v1.0-hybrid, gene01282-v1.0-hybrid, gene23561-v1.0-hybrid, gene05298-v1.0-hybrid, gene04799-v1.0-hybrid, gene03570-v1.0-hybrid, gene02427-v1.0-hybrid, gene29273-v1.0-hybrid, gene27094-v1.0-hybrid, gene31451-v1.0-hybrid, gene18324-v1.0-hybrid, gene17983-v1.0-hybrid, gene07913-v1.0-hybrid, gene05012-v1.0-hybrid, gene09567-v1.0-hybrid, gene17091-v1.0-hybrid, gene34191-v1.0-hybrid, gene16570-v1.0-hybrid,
gene01152-v1.0-hybrid, gene04374-v1.0-hybrid, gene17759-v1.0-hybrid, gene28032-v1.0-hybrid, gene05261-v1.0-hybrid, gene18560-v1.0-hybrid, gene01052-v1.0-hybrid, gene24856-v1.0-hybrid, gene02218-v1.0-hybrid, gene25178-v1.0-hybrid, gene18365-v1.0-hybrid, gene26800-v1.0-hybrid, gene17978-v1.0-hybrid, gene20295-v1.0-hybrid, gene07056-v1.0-hybrid, gene06633-v1.0-hybrid, gene27019-v1.0-hybrid, gene01654-v1.0-hybrid, gene06637-v1.0-hybrid, gene03788-v1.0-hybrid, gene29954-v1.0-hybrid, gene12167-v1.0-hybrid, gene04335-v1.0-hybrid, gene05415-v1.0-hybrid, gene10293-v1.0-hybrid,
gene21784-v1.0-hybrid, gene30831-v1.0-hybrid, gene12762-v1.0-hybrid, gene10743-v1.0-hybrid, gene10405-v1.0-hybrid, gene16822-v1.0-hybrid, gene29233-v1.0-hybrid, gene27141-v1.0-hybrid, gene29897-v1.0-hybrid, gene31447-v1.0-hybrid, gene11309-v1.0-hybrid, gene15163-v1.0-hybrid, gene01509-v1.0-hybrid, gene23081-v1.0-hybrid, gene04178-v1.0-hybrid, gene12226-v1.0-hybrid, gene21391-v1.0-hybrid, gene02268-v1.0-hybrid, gene10731-v1.0-hybrid, gene32253-v1.0-hybrid, gene30858-v1.0-hybrid, gene32065-v1.0-hybrid, gene25809-v1.0-hybrid, gene15287-v1.0-hybrid, gene07951-v1.0-hybrid,
gene00577-v1.0-hybrid, gene05584-v1.0-hybrid, gene34540-v1.0-hybrid, gene29345-v1.0-hybrid, gene00417-v1.0-hybrid, gene26446-v1.0-hybrid, gene03324-v1.0-hybrid, gene18009-v1.0-hybrid, gene24932-v1.0-hybrid, gene20030-v1.0-hybrid, gene24685-v1.0-hybrid, gene20457-v1.0-hybrid, gene02684-v1.0-hybrid, gene08024-v1.0-hybrid, gene22449-v1.0-hybrid, gene07493-v1.0-hybrid, gene21024-v1.0-hybrid, gene11333-v1.0-hybrid, gene12367-v1.0-hybrid, gene29063-v1.0-hybrid, gene28577-v1.0-hybrid, gene22250-v1.0-hybrid, gene17957-v1.0-hybrid, gene02513-v1.0-hybrid, gene14555-v1.0-hybrid,
gene16010-v1.0-hybrid, gene14324-v1.0-hybrid, gene30082-v1.0-hybrid, gene01615-v1.0-hybrid, gene16819-v1.0-hybrid, gene08905-v1.0-hybrid, gene31097-v1.0-hybrid, gene02293-v1.0-hybrid, gene13082-v1.0-hybrid, gene01723-v1.0-hybrid, gene23977-v1.0-hybrid, gene31187-v1.0-hybrid, gene11408-v1.0-hybrid, gene03529-v1.0-hybrid, gene19859-v1.0-hybrid, gene23505-v1.0-hybrid, gene30776-v1.0-hybrid, gene04781-v1.0-hybrid, gene07583-v1.0-hybrid, gene14792-v1.0-hybrid, gene00578-v1.0-hybrid, gene30880-v1.0-hybrid, gene14974-v1.0-hybrid, gene15109-v1.0-hybrid, gene20371-v1.0-hybrid,
gene10618-v1.0-hybrid, gene25394-v1.0-hybrid, gene33970-v1.0-hybrid, gene02183-v1.0-hybrid, gene17060-v1.0-hybrid, gene34316-v1.0-hybrid, gene09336-v1.0-hybrid, gene32642-v1.0-hybrid, gene23080-v1.0-hybrid, gene01982-v1.0-hybrid, gene21336-v1.0-hybrid, gene15169-v1.0-hybrid, gene17388-v1.0-hybrid, gene32528-v1.0-hybrid, gene05143-v1.0-hybrid, gene33993-v1.0-hybrid, gene23658-v1.0-hybrid, gene18561-v1.0-hybrid, gene32356-v1.0-hybrid, gene28341-v1.0-hybrid, gene35150-v1.0-hybrid, gene09285-v1.0-hybrid, gene13200-v1.0-hybrid, gene15093-v1.0-hybrid, gene09235-v1.0-hybrid,
gene28047-v1.0-hybrid, gene29146-v1.0-hybrid, gene03590-v1.0-hybrid, gene14895-v1.0-hybrid, gene06070-v1.0-hybrid, gene34491-v1.0-hybrid, gene24562-v1.0-hybrid, gene12005-v1.0-hybrid, gene08537-v1.0-hybrid, gene21018-v1.0-hybrid, gene08477-v1.0-hybrid, gene16955-v1.0-hybrid, gene20441-v1.0-hybrid, gene12053-v1.0-hybrid, gene21335-v1.0-hybrid, gene04556-v1.0-hybrid, gene29737-v1.0-hybrid, gene08855-v1.0-hybrid, gene17305-v1.0-hybrid, gene27951-v1.0-hybrid, gene29718-v1.0-hybrid, gene28103-v1.0-hybrid, gene14022-v1.0-hybrid, gene13371-v1.0-hybrid, gene33423-v1.0-hybrid,
gene08100-v1.0-hybrid, gene13849-v1.0-hybrid, gene32047-v1.0-hybrid, gene03478-v1.0-hybrid, gene18381-v1.0-hybrid, gene02413-v1.0-hybrid, gene09036-v1.0-hybrid, gene35140-v1.0-hybrid, gene00614-v1.0-hybrid, gene03868-v1.0-hybrid, gene09559-v1.0-hybrid, gene08446-v1.0-hybrid, gene23978-v1.0-hybrid, gene13329-v1.0-hybrid, gene29450-v1.0-hybrid, gene07962-v1.0-hybrid, gene28567-v1.0-hybrid, gene03601-v1.0-hybrid, gene15677-v1.0-hybrid, gene06577-v1.0-hybrid, gene11340-v1.0-hybrid, gene27860-v1.0-hybrid, gene03098-v1.0-hybrid, gene23997-v1.0-hybrid, gene16317-v1.0-hybrid,
gene12186-v1.0-hybrid, gene09433-v1.0-hybrid, gene12726-v1.0-hybrid, gene32118-v1.0-hybrid, gene05748-v1.0-hybrid, gene01467-v1.0-hybrid, gene18031-v1.0-hybrid, gene25155-v1.0-hybrid, gene01162-v1.0-hybrid, gene29172-v1.0-hybrid, gene15798-v1.0-hybrid, gene20238-v1.0-hybrid, gene10806-v1.0-hybrid, gene29074-v1.0-hybrid, gene17504-v1.0-hybrid, gene32638-v1.0-hybrid, gene23597-v1.0-hybrid, gene15080-v1.0-hybrid, gene09625-v1.0-hybrid, gene08766-v1.0-hybrid, gene23449-v1.0-hybrid, gene14029-v1.0-hybrid, gene14823-v1.0-hybrid, gene19070-v1.0-hybrid, gene12427-v1.0-hybrid,
gene02024-v1.0-hybrid, gene11282-v1.0-hybrid, gene29811-v1.0-hybrid, gene17185-v1.0-hybrid, gene12185-v1.0-hybrid, gene06732-v1.0-hybrid, gene23579-v1.0-hybrid, gene05425-v1.0-hybrid, gene34157-v1.0-hybrid, gene00974-v1.0-hybrid, gene27963-v1.0-hybrid, gene33406-v1.0-hybrid, gene35227-v1.0-hybrid, gene01603-v1.0-hybrid, gene25244-v1.0-hybrid, gene03870-v1.0-hybrid, gene12974-v1.0-hybrid, gene22679-v1.0-hybrid, gene11792-v1.0-hybrid, gene11894-v1.0-hybrid, gene31140-v1.0-hybrid, gene24094-v1.0-hybrid, gene34786-v1.0-hybrid, gene13593-v1.0-hybrid, gene30893-v1.0-hybrid,
gene28073-v1.0-hybrid, gene31445-v1.0-hybrid, gene16928-v1.0-hybrid, gene23040-v1.0-hybrid, gene10014-v1.0-hybrid, gene11662-v1.0-hybrid, gene05231-v1.0-hybrid, gene16595-v1.0-hybrid, gene15223-v1.0-hybrid, gene05700-v1.0-hybrid, gene09688-v1.0-hybrid, gene15977-v1.0-hybrid, gene05977-v1.0-hybrid, gene15379-v1.0-hybrid, gene24119-v1.0-hybrid, gene29369-v1.0-hybrid, gene16794-v1.0-hybrid, gene03151-v1.0-hybrid, gene14953-v1.0-hybrid, gene28710-v1.0-hybrid, gene28606-v1.0-hybrid, gene06085-v1.0-hybrid, gene01874-v1.0-hybrid, gene15761-v1.0-hybrid, gene24367-v1.0-hybrid,
gene32081-v1.0-hybrid, gene05223-v1.0-hybrid, gene03133-v1.0-hybrid, gene06578-v1.0-hybrid, gene17042-v1.0-hybrid, gene22466-v1.0-hybrid, gene21269-v1.0-hybrid, gene09895-v1.0-hybrid, gene30836-v1.0-hybrid, gene32272-v1.0-hybrid, gene03452-v1.0-hybrid, gene28150-v1.0-hybrid, gene12002-v1.0-hybrid, gene16018-v1.0-hybrid, gene18909-v1.0-hybrid, gene11110-v1.0-hybrid, gene01451-v1.0-hybrid, gene27022-v1.0-hybrid, gene28037-v1.0-hybrid, gene26944-v1.0-hybrid, gene15283-v1.0-hybrid, gene10359-v1.0-hybrid, gene31681-v1.0-hybrid, gene03373-v1.0-hybrid, gene15469-v1.0-hybrid,
gene31552-v1.0-hybrid, gene34434-v1.0-hybrid, gene29061-v1.0-hybrid, gene08099-v1.0-hybrid, gene10588-v1.0-hybrid, gene34325-v1.0-hybrid, gene28372-v1.0-hybrid, gene13305-v1.0-hybrid, gene09482-v1.0-hybrid, gene30191-v1.0-hybrid, gene03143-v1.0-hybrid, gene19979-v1.0-hybrid, gene28513-v1.0-hybrid, gene17686-v1.0-hybrid, gene14074-v1.0-hybrid, gene02140-v1.0-hybrid, gene12202-v1.0-hybrid, gene19475-v1.0-hybrid, gene25341-v1.0-hybrid, gene09290-v1.0-hybrid, gene28537-v1.0-hybrid, gene16694-v1.0-hybrid, gene32206-v1.0-hybrid, gene18780-v1.0-hybrid, gene21682-v1.0-hybrid,
gene03646-v1.0-hybrid, gene08900-v1.0-hybrid, gene20033-v1.0-hybrid, gene02295-v1.0-hybrid, gene23781-v1.0-hybrid, gene19852-v1.0-hybrid, gene06803-v1.0-hybrid, gene13739-v1.0-hybrid, gene29932-v1.0-hybrid, gene13924-v1.0-hybrid, gene20931-v1.0-hybrid, gene01726-v1.0-hybrid, gene21313-v1.0-hybrid, gene19014-v1.0-hybrid, gene27962-v1.0-hybrid, gene10413-v1.0-hybrid, gene29632-v1.0-hybrid, gene23796-v1.0-hybrid, gene13622-v1.0-hybrid, gene26164-v1.0-hybrid, gene10597-v1.0-hybrid, gene26135-v1.0-hybrid, gene28908-v1.0-hybrid, gene11843-v1.0-hybrid, gene31058-v1.0-hybrid,
gene03939-v1.0-hybrid, gene15009-v1.0-hybrid, gene21942-v1.0-hybrid, gene28044-v1.0-hybrid, gene08817-v1.0-hybrid, gene25648-v1.0-hybrid, gene27466-v1.0-hybrid, gene10844-v1.0-hybrid, gene20516-v1.0-hybrid, gene05176-v1.0-hybrid, gene23008-v1.0-hybrid, gene28192-v1.0-hybrid, gene16293-v1.0-hybrid, gene08439-v1.0-hybrid, gene11212-v1.0-hybrid, gene34690-v1.0-hybrid, gene27381-v1.0-hybrid, gene34324-v1.0-hybrid, gene11495-v1.0-hybrid, gene02460-v1.0-hybrid, gene02595-v1.0-hybrid, gene21138-v1.0-hybrid, gene19311-v1.0-hybrid, gene32539-v1.0-hybrid, gene19872-v1.0-hybrid,
gene06532-v1.0-hybrid, gene04186-v1.0-hybrid, gene18081-v1.0-hybrid, gene16919-v1.0-hybrid, gene34861-v1.0-hybrid, gene12409-v1.0-hybrid, gene22683-v1.0-hybrid, gene28747-v1.0-hybrid, gene24425-v1.0-hybrid, gene12501-v1.0-hybrid, gene02552-v1.0-hybrid, gene12507-v1.0-hybrid, gene22168-v1.0-hybrid, gene05484-v1.0-hybrid, gene16238-v1.0-hybrid, gene25547-v1.0-hybrid, gene07929-v1.0-hybrid, gene05857-v1.0-hybrid, gene07525-v1.0-hybrid, gene19868-v1.0-hybrid, gene11900-v1.0-hybrid, gene16518-v1.0-hybrid, gene09958-v1.0-hybrid, gene24749-v1.0-hybrid, gene02129-v1.0-hybrid,
gene27826-v1.0-hybrid, gene23101-v1.0-hybrid, gene11310-v1.0-hybrid, gene02545-v1.0-hybrid, gene22193-v1.0-hybrid, gene25636-v1.0-hybrid, gene10251-v1.0-hybrid, gene21307-v1.0-hybrid, gene16960-v1.0-hybrid, gene28429-v1.0-hybrid, gene05224-v1.0-hybrid, gene19556-v1.0-hybrid, gene14599-v1.0-hybrid, gene13761-v1.0-hybrid, gene13059-v1.0-hybrid, gene22445-v1.0-hybrid, gene31485-v1.0-hybrid, gene15752-v1.0-hybrid, gene09794-v1.0-hybrid, gene31992-v1.0-hybrid, gene26741-v1.0-hybrid, gene19851-v1.0-hybrid, gene09491-v1.0-hybrid, gene34778-v1.0-hybrid, gene08538-v1.0-hybrid,
gene13963-v1.0-hybrid, gene23464-v1.0-hybrid, gene28015-v1.0-hybrid, gene24546-v1.0-hybrid, gene14023-v1.0-hybrid, gene29392-v1.0-hybrid, gene23606-v1.0-hybrid, gene08805-v1.0-hybrid, gene26147-v1.0-hybrid, gene27970-v1.0-hybrid, gene09569-v1.0-hybrid, gene14884-v1.0-hybrid, gene30586-v1.0-hybrid, gene30285-v1.0-hybrid, gene35231-v1.0-hybrid, gene07061-v1.0-hybrid, gene18332-v1.0-hybrid, gene31261-v1.0-hybrid, gene10774-v1.0-hybrid, gene02307-v1.0-hybrid, gene03968-v1.0-hybrid, gene04938-v1.0-hybrid, gene20427-v1.0-hybrid, gene29301-v1.0-hybrid, gene24108-v1.0-hybrid,
gene18738-v1.0-hybrid, gene21310-v1.0-hybrid, gene11012-v1.0-hybrid, gene19914-v1.0-hybrid, gene06458-v1.0-hybrid, gene30871-v1.0-hybrid, gene08251-v1.0-hybrid, gene31135-v1.0-hybrid, gene17437-v1.0-hybrid, gene24631-v1.0-hybrid, gene01512-v1.0-hybrid, gene04284-v1.0-hybrid, gene35089-v1.0-hybrid, gene17706-v1.0-hybrid, gene31771-v1.0-hybrid, gene20075-v1.0-hybrid, gene14672-v1.0-hybrid, gene13332-v1.0-hybrid, gene01886-v1.0-hybrid, gene28547-v1.0-hybrid, gene24190-v1.0-hybrid, gene16924-v1.0-hybrid, gene22316-v1.0-hybrid, gene32647-v1.0-hybrid, gene11521-v1.0-hybrid,
gene10406-v1.0-hybrid, gene12284-v1.0-hybrid, gene34145-v1.0-hybrid, gene20117-v1.0-hybrid, gene28340-v1.0-hybrid, gene21375-v1.0-hybrid, gene16762-v1.0-hybrid, gene34905-v1.0-hybrid, gene32641-v1.0-hybrid, gene28141-v1.0-hybrid, gene20244-v1.0-hybrid, gene23759-v1.0-hybrid, gene29159-v1.0-hybrid, gene19630-v1.0-hybrid, gene12205-v1.0-hybrid, gene12138-v1.0-hybrid, gene22734-v1.0-hybrid, gene10035-v1.0-hybrid, gene11322-v1.0-hybrid, gene28233-v1.0-hybrid, gene06623-v1.0-hybrid, gene00712-v1.0-hybrid, gene10973-v1.0-hybrid, gene22465-v1.0-hybrid, gene02411-v1.0-hybrid,
gene09887-v1.0-hybrid, gene02199-v1.0-hybrid, gene16197-v1.0-hybrid, gene05318-v1.0-hybrid, gene18630-v1.0-hybrid, gene03880-v1.0-hybrid, gene07928-v1.0-hybrid, gene05602-v1.0-hybrid, gene12582-v1.0-hybrid, gene32286-v1.0-hybrid, gene26594-v1.0-hybrid, gene27068-v1.0-hybrid, gene22428-v1.0-hybrid, gene29319-v1.0-hybrid, gene18084-v1.0-hybrid, gene31795-v1.0-hybrid, gene22240-v1.0-hybrid, gene11129-v1.0-hybrid, gene31721-v1.0-hybrid, gene15154-v1.0-hybrid, gene03897-v1.0-hybrid, gene14451-v1.0-hybrid, gene13730-v1.0-hybrid, gene24849-v1.0-hybrid, gene31386-v1.0-hybrid,
gene00092-v1.0-hybrid, gene06567-v1.0-hybrid, gene11308-v1.0-hybrid, gene30399-v1.0-hybrid, gene15981-v1.0-hybrid, gene24673-v1.0-hybrid, gene03915-v1.0-hybrid, gene18062-v1.0-hybrid, gene11175-v1.0-hybrid, gene02213-v1.0-hybrid, gene05094-v1.0-hybrid, gene20602-v1.0-hybrid, gene05159-v1.0-hybrid, gene29044-v1.0-hybrid, gene24596-v1.0-hybrid, gene22521-v1.0-hybrid, gene01234-v1.0-hybrid, gene15034-v1.0-hybrid, gene17819-v1.0-hybrid, gene26978-v1.0-hybrid, gene16621-v1.0-hybrid, gene29514-v1.0-hybrid, gene22720-v1.0-hybrid, gene32629-v1.0-hybrid, gene08162-v1.0-hybrid,
gene27930-v1.0-hybrid, gene28427-v1.0-hybrid, gene21252-v1.0-hybrid, gene30400-v1.0-hybrid, gene03907-v1.0-hybrid, gene26536-v1.0-hybrid, gene26448-v1.0-hybrid, gene12272-v1.0-hybrid, gene00632-v1.0-hybrid, gene27909-v1.0-hybrid, gene22314-v1.0-hybrid, gene11024-v1.0-hybrid, gene35007-v1.0-hybrid, gene06419-v1.0-hybrid, gene06163-v1.0-hybrid, gene28774-v1.0-hybrid, gene13869-v1.0-hybrid, gene22338-v1.0-hybrid, gene09055-v1.0-hybrid, gene05562-v1.0-hybrid, gene01351-v1.0-hybrid, gene05670-v1.0-hybrid, gene14634-v1.0-hybrid, gene05340-v1.0-hybrid, gene00548-v1.0-hybrid,
gene21506-v1.0-hybrid, gene32199-v1.0-hybrid, gene14060-v1.0-hybrid, gene02373-v1.0-hybrid, gene10826-v1.0-hybrid, gene14040-v1.0-hybrid, gene30941-v1.0-hybrid, gene14842-v1.0-hybrid, gene00100-v1.0-hybrid, gene23130-v1.0-hybrid, gene05787-v1.0-hybrid, gene19821-v1.0-hybrid, gene28419-v1.0-hybrid, gene31730-v1.0-hybrid, gene14524-v1.0-hybrid, gene29129-v1.0-hybrid, gene16596-v1.0-hybrid, gene21438-v1.0-hybrid, gene00129-v1.0-hybrid, gene15157-v1.0-hybrid, gene31749-v1.0-hybrid, gene30837-v1.0-hybrid, gene04957-v1.0-hybrid, gene34129-v1.0-hybrid, gene04914-v1.0-hybrid,
gene25436-v1.0-hybrid, gene21975-v1.0-hybrid, gene11331-v1.0-hybrid, gene01473-v1.0-hybrid, gene31702-v1.0-hybrid, gene04778-v1.0-hybrid, gene28157-v1.0-hybrid, gene16805-v1.0-hybrid, gene15970-v1.0-hybrid, gene27235-v1.0-hybrid, gene27823-v1.0-hybrid, gene01974-v1.0-hybrid, gene26375-v1.0-hybrid, gene26805-v1.0-hybrid, gene12341-v1.0-hybrid, gene14405-v1.0-hybrid, gene10037-v1.0-hybrid, gene14067-v1.0-hybrid, gene02692-v1.0-hybrid, gene23592-v1.0-hybrid, gene34362-v1.0-hybrid, gene13787-v1.0-hybrid, gene01679-v1.0-hybrid, gene29020-v1.0-hybrid, gene32700-v1.0-hybrid,
gene10338-v1.0-hybrid, gene34376-v1.0-hybrid, gene24366-v1.0-hybrid, gene30290-v1.0-hybrid, gene21147-v1.0-hybrid, gene12016-v1.0-hybrid, gene31014-v1.0-hybrid, gene09926-v1.0-hybrid, gene13609-v1.0-hybrid, gene12003-v1.0-hybrid, gene12980-v1.0-hybrid, gene09666-v1.0-hybrid, gene09799-v1.0-hybrid, gene08603-v1.0-hybrid, gene32128-v1.0-hybrid, gene03716-v1.0-hybrid, gene11210-v1.0-hybrid, gene25164-v1.0-hybrid, gene20119-v1.0-hybrid, gene17394-v1.0-hybrid, gene29902-v1.0-hybrid, gene31634-v1.0-hybrid, gene22941-v1.0-hybrid, gene01241-v1.0-hybrid, gene02609-v1.0-hybrid,
gene00582-v1.0-hybrid, gene21526-v1.0-hybrid, gene14094-v1.0-hybrid, gene21139-v1.0-hybrid, gene09561-v1.0-hybrid, gene00945-v1.0-hybrid, gene29091-v1.0-hybrid, gene02118-v1.0-hybrid, gene31940-v1.0-hybrid, gene23965-v1.0-hybrid, gene26700-v1.0-hybrid, gene25050-v1.0-hybrid, gene30132-v1.0-hybrid, gene27575-v1.0-hybrid, gene31220-v1.0-hybrid, gene34485-v1.0-hybrid, gene30304-v1.0-hybrid, gene11580-v1.0-hybrid, gene16717-v1.0-hybrid, gene21168-v1.0-hybrid, gene03327-v1.0-hybrid, gene23049-v1.0-hybrid, gene13675-v1.0-hybrid, gene26283-v1.0-hybrid, gene06636-v1.0-hybrid

Regulon: gene31797-v1.0-hybrid targets
